Isopentenyl diphosphate biosynthesis via DXP pathway in Pseudoalteromonas ruthenica

Class: Isoprenoid biosynthesis. Proteins placed by automatic annotation (unreviewed entries).

Sub-pathway: isopentenyl diphosphate from 1-deoxy-D-xylulose 5-phosphate
Step 1 of 6: 1-deoxy-D-xylulose-5-phosphate reductoisomerase (EC 1.1.1.267). Genes: dxr (TW72_17155, A0A0F4PLH1)
  2-C-methyl-D-erythritol 4-phosphate + NADP(+) = 1-deoxy-D-xylulose 5-phosphate + NADPH + H(+) [RHEA:13717]
Step 2 of 6: 2-C-methyl-D-erythritol 4-phosphate cytidylyltransferase (EC 2.7.7.60). Genes: ispD (TW72_14840, A0A0F4PS68)
  2-C-methyl-D-erythritol 4-phosphate + CTP + H(+) = 4-CDP-2-C-methyl-D-erythritol + diphosphate [RHEA:13429]
Step 3 of 6: 4-(cytidine 5'-diphospho)-2-C-methyl-D-erythritol kinase (EC 2.7.1.148). Genes: ispE (TW72_14135, A0A0F4PSJ5)
  4-CDP-2-C-methyl-D-erythritol + ATP = 4-CDP-2-C-methyl-D-erythritol 2-phosphate + ADP + H(+) [RHEA:18437]
Step 4 of 6: 2-C-methyl-D-erythritol 2,4-cyclodiphosphate synthase (EC 4.6.1.12). Genes: ispF (TW72_14845, A0A0F4PNX2)
  4-CDP-2-C-methyl-D-erythritol 2-phosphate = 2-C-methyl-D-erythritol 2,4-cyclic diphosphate + CMP [RHEA:23864]
Step 5 of 6: (E)-4-hydroxy-3-methylbut-2-enyl-diphosphate synthase (flavodoxin) (EC 1.17.7.3). Genes: ispG (TW72_12655, A0A0F4PNU4)
  (2E)-4-hydroxy-3-methylbut-2-enyl diphosphate + oxidized [flavodoxin] + H2O + 2 H(+) = 2-C-methyl-D-erythritol 2,4-cyclic diphosphate + reduced [flavodoxin] [RHEA:43604]
Step 6 of 6: 4-hydroxy-3-methylbut-2-enyl diphosphate reductase (EC 1.17.7.4). Genes: ispH (TW72_04240, A0A0F4Q028)
  dimethylallyl diphosphate + 2 oxidized [2Fe-2S]-[ferredoxin] + H2O = (2E)-4-hydroxy-3-methylbut-2-enyl diphosphate + 2 reduced [2Fe-2S]-[ferredoxin] + 2 H(+) [RHEA:24825]
  isopentenyl diphosphate + 2 oxidized [2Fe-2S]-[ferredoxin] + H2O = (2E)-4-hydroxy-3-methylbut-2-enyl diphosphate + 2 reduced [2Fe-2S]-[ferredoxin] + 2 H(+) [RHEA:24488]
